Exchange and demand reactions in Nitratireductor soli ZZ 1
Subsystem of EMBL GEMs Nitratireductor soli ZZ 1, a genome-scale metabolic model of Nitratireductor soli ZZ 1. It holds 154 reactions.

Boundary reactions, extracellular space, both ways: D-Glucose; H2O; 2',3'-Cyclic AMP; 2',3'-Cyclic CMP; 2',3'-Cyclic GMP; 2',3'-Cyclic UMP; H+; 2-Phosphoglycolate; L-Leucine; 3'-AMP; 3'-cmp; 3'-GMP; 3-Methylbutanoic acid; 3'-UMP; 4-Hydroxybenzaldehyde; L-Alanine; Chloride; Dextrin; L-Arabinose; 4-Aminobutanoate; Acetoacetate; Acetaldehyde; Acetate; Choline; N-Acetyl-D-mannosamine; Phosphate; Riboflavin; Ammonium; Adenine; Acetamide; Agmatine; L-Malate; D-Alanyl-D-alanine; D-Alanine; L-Glutamine; Glycine; L-Threonine; L-Arginine; Cys-Gly; Maltose; D Arabinose; Fe3+; L-Lysine; L-Aspartate; Arsenite; Arsenate; Potassium; L-Proline; Methanol; Butanol; Butyrate (n-C4:0); Benzaldehyde; Benzoate; Calcium; Catechol; Citrate; Magnesium; Mn2+; Co2+; Zinc; Succinate; Formate; Oxalate; CO2; Cytosine; Cu2+; Cu+; O2; L-Glutamate; Diacetyl; Decanoate (n-C10:0); D-Lactate; Deoxyribose; D-Galacturonate; Ethanolamine; Ethanol; H2; Fe2+; Enterochelin; Folate; D-Fructose; Fructoselysine; Fumarate; Sn-Glycero-3-phosphocholine; Sn-Glycero-3-phospho-1-inositol; Glycerophosphoserine; D-Galactonate; D-Galactarate; Galactitol; Reduced glutathione; D-Glucuronate; Glycerol 3-phosphate; Glycine betaine; Glycerol 2-phosphate; Glycerol; Guanosine; Hydrogen sulfide; Hexanesulfonate; L-Histidine; 4-Hydroxyphenylacetate; Hypoxanthine; Taurine; Isobutyrate; L-Isoleucine; KDO(2)-lipid IV(A); L-Lactate; Laminaribiose; Laminarin (n=30 repeat units, beta -1,3 glc); Maltoheptaose; Two linked disacharide pentapeptide murein units (uncrosslinked, middle of chain); Two disacharide linked murein units, pentapeptide crosslinked tetrapeptide (A2pm->D-ala) (middle of chain); Three disacharide linked murein units (pentapeptide crosslinked tetrapeptide (A2pm->D-ala) tetrapeptide corsslinked tetrapeptide (A2pm->D-ala)) (middle of chain); Two disacharide linked murein units, tetrapeptide corsslinked tetrapeptide (A2pm->D-ala) (middle of chain); Three disacharide linked murein units (tetrapeptide crosslinked tetrapeptide (A2pm->D-ala) & tetrapeptide corsslinked tetrapeptide (A2pm->D-ala)) (middle of chain); Two linked disacharide pentapeptide and tetrapeptide murein units (uncrosslinked, middle of chain); Two linked disacharide tetrapeptide murein units (uncrosslinked, middle of chain); Two linked disacharide tetrapeptide and tripeptide murein units (uncrosslinked, middle of chain); Two linked disacharide pentapeptide and tripeptide murein units (uncrosslinked, middle of chain); L-Methionine; Molybdate; Methanesulfonate; NMN; Nitrite; N Ribosylnicotinamide C11H15N2O5; Nitrate; Octanoate (n-C8:0); Phthiocerol dimycocerosate A (Mtb); Propionate (n-C3:0); L-Prolinylglycine; Putrescine; Pyruvate; Sulfate; L-Tryptophan; L-Valine; Spermidine; Urea; D-Ribose; Salmochelin-S4; Sulfite; Sulfur; Sucrose; D-tartrate; Toluene; Trehalose; Thiosulfate; Vanillin; D-Xylose.
Boundary reactions, cytosol, leaves the system: 2-Octaprenyl-6-hydroxyphenol; 4-Hydroxy-benzyl alcohol; 5'-deoxyribose; Bis-molybdopterin guanine dinucleotide; Heme O; Lipoate (protein bound); Siroheme.